ecYeastGEM (ecModels, model): Biosynthesis of antibiotics (part 3 of 4)
Organism: Saccharomyces cerevisiae S288C
578 reactions and 222 genes.

322. isopentenyl-diphosphate D-isomerase (No1) (r_0667No1)
   isopentenyl diphosphate + 9.2902e-09 prot_P15496 => prenyl diphosphate(3-)  (cytoplasm)
   Genes: IDI1 [YPL117C]

323. isopentenyl-diphosphate D-isomerase (reversible) (No1) (r_0667_REVNo1)
   prenyl diphosphate(3-) + 0.0045849 prot_P15496 => isopentenyl diphosphate  (cytoplasm)
   Genes: IDI1 [YPL117C]

324. mevalonate kinase (ctp) (No1) (r_0736No1)
   (R)-mevalonate + CTP + 1.2684e-05 prot_P07277 => (R)-5-phosphomevalonic acid + CDP + H+  (cytoplasm)
   Genes: ERG12 [YMR208W]

325. nucleoside diphosphate kinase (No1) (r_0795No1)
   ATP + CDP + 1.0522e-06 prot_P36010 => ADP + CTP  (cytoplasm)
   Genes: YNK1 [YKL067W]

326. mevalonate kinase (gtp) (No1) (r_0737No1)
   (R)-mevalonate + GTP + 1.2684e-05 prot_P07277 => (R)-5-phosphomevalonic acid + GDP + H+  (cytoplasm)
   Genes: ERG12 [YMR208W]

327. hydroxymethylglutaryl CoA reductase (No2) (r_0558No2)
   pmet_r_0558 + 6.00603e-06 prot_P12683 => (R)-mevalonate + coenzyme A + 2 NADP(+)  (cytoplasm)
   Genes: HMG1 [YML075C]

328. acetyl-CoA C-acetyltransferase (reversible) (No1) (r_0103_REVNo1)
   acetoacetyl-CoA + coenzyme A + 5.5556e-11 prot_P41338 => 2 acetyl-CoA  (cytoplasm)
   Genes: ERG10 [YPL028W]

329. acetyl-CoA synthetase (No2) (r_0112No2)
   pmet_r_0112 + 4.4516e-06 prot_P52910 => acetyl-CoA + AMP + diphosphate  (cytoplasm)
   Genes: ACS2 [YLR153C]

330. aldehyde dehydrogenase (isoamyl alcohol, NADP) (No2) (r_0181No2)
   3.0864e-07 prot_Q04894 + pmet_r_0181 => isoamylol + NADP(+)  (cytoplasm)
   Genes: ADH6 [YMR318C]

331. 2-oxo-4-methyl-3-carboxypentanoate decarboxylation (No1) (r_0030No1)
   (2S)-2-isopropyl-3-oxosuccinate [mitochondrion] + H+ [mitochondrion] + 2.2474e-07 prot_P38891 [cytoplasm] => 4-methyl-2-oxopentanoate [mitochondrion] + carbon dioxide [mitochondrion]
   Genes: BAT1 [YHR208W]

332. leucine transaminase (reversible) (No1) (r_0700_REVNo1)
   4-methyl-2-oxopentanoate [mitochondrion] + L-glutamate [mitochondrion] + 2.584e-07 prot_P38891 [cytoplasm] => 2-oxoglutarate [mitochondrion] + L-leucine [mitochondrion]
   Genes: BAT1 [YHR208W]

333. isoleucine transaminase (No1) (r_0664No1)
   2-oxoglutarate [mitochondrion] + L-isoleucine [mitochondrion] + 2.584e-07 prot_P38891 [cytoplasm] => (S)-3-methyl-2-oxopentanoate [mitochondrion] + L-glutamate [mitochondrion]
   Genes: BAT1 [YHR208W]

334. isoleucine transaminase (reversible) (No1) (r_0664_REVNo1)
   (S)-3-methyl-2-oxopentanoate [mitochondrion] + L-glutamate [mitochondrion] + 2.584e-07 prot_P38891 [cytoplasm] => 2-oxoglutarate [mitochondrion] + L-isoleucine [mitochondrion]
   Genes: BAT1 [YHR208W]

335. L-erythro-4-hydroxyglutamate:2-oxoglutarate aminotransferase (No1) (r_0682No1)
   2-oxoglutarate [mitochondrion] + erythro-4-hydroxy-L-glutamic acid [mitochondrion] + 8.6266e-07 prot_Q01802 [cytoplasm] => 4-hydroxy-2-oxoglutarate [mitochondrion] + L-glutamate [mitochondrion]
   Genes: AAT1 [YKL106W]

336. acteylornithine transaminase (No1) (r_0118No1)
   2-acetamido-5-oxopentanoate [mitochondrion] + L-glutamate [mitochondrion] + 0.00017921 prot_P18544 [cytoplasm] => 2-oxoglutarate [mitochondrion] + N(2)-acetyl-L-ornithine [mitochondrion]
   Genes: ARG8 [YOL140W]

337. leucine transaminase (No1) (r_0700No1)
   2-oxoglutarate [mitochondrion] + L-leucine [mitochondrion] + 3.0933e-07 prot_P38891 [cytoplasm] => 4-methyl-2-oxopentanoate [mitochondrion] + L-glutamate [mitochondrion]
   Genes: BAT1 [YHR208W]

338. aspartate transaminase (No1) (r_0217No1)
   L-glutamate [mitochondrion] + oxaloacetate [mitochondrion] + 4.8393e-07 prot_Q01802 [cytoplasm] => 2-oxoglutarate [mitochondrion] + L-aspartate [mitochondrion]
   Genes: AAT1 [YKL106W]

339. oxoglutarate dehydrogenase (lipoamide) (No1) (r_0832No1)
   2-oxoglutarate [mitochondrion] + H+ [mitochondrion] + lipoamide [mitochondrion] + 9.992e-06 prot_P09624 [cytoplasm] + 9.992e-06 prot_P19262 [cytoplasm] + 9.992e-06 prot_P20967 [cytoplasm] => carbon dioxide [mitochondrion] + S(8)-succinyldihydrolipoamide [mitochondrion]
   Genes: KGD2 [YDR148C] and LPD1 [YFL018C] and KGD1 [YIL125W]

340. oxoglutarate dehydrogenase (dihydrolipoamide S-succinyltransferase) (No1) (r_0831No1)
   coenzyme A [mitochondrion] + S(8)-succinyldihydrolipoamide [mitochondrion] + 9.992e-06 prot_P09624 [cytoplasm] + 9.992e-06 prot_P19262 [cytoplasm] + 9.992e-06 prot_P20967 [cytoplasm] => dihydrolipoamide [mitochondrion] + succinyl-CoA [mitochondrion]
   Genes: KGD2 [YDR148C] and LPD1 [YFL018C] and KGD1 [YIL125W]

341. glycine-cleavage complex (lipoamide) (arm) (arm_r_0505)
   dihydrolipoamide + NAD => pmet_r_0505  (mitochondrion)
   Genes: (GCV3 [YAL044C] and GCV1 [YDR019C] and LPD1 [YFL018C] and GCV2 [YMR189W]) or (KGD2 [YDR148C] and LPD1 [YFL018C] and KGD1 [YIL125W])

342. glycine-cleavage complex (lipoamide) (No1) (r_0505No1)
   3.0899e-07 prot_P09624 [cytoplasm] + 3.0899e-07 prot_P39726 [cytoplasm] + 3.0899e-07 prot_P48015 [cytoplasm] + 3.0899e-07 prot_P49095 [cytoplasm] + pmet_r_0505 [mitochondrion] => H+ [mitochondrion] + lipoamide [mitochondrion] + NADH [mitochondrion]
   Genes: GCV3 [YAL044C] and GCV1 [YDR019C] and LPD1 [YFL018C] and GCV2 [YMR189W]

343. glycine-cleavage complex (lipoamide) (No1) (r_0504No1)
   H+ [mitochondrion] + L-glycine [mitochondrion] + lipoamide [mitochondrion] + 4.2801e-07 prot_P09624 [cytoplasm] + 4.2801e-07 prot_P39726 [cytoplasm] + 4.2801e-07 prot_P48015 [cytoplasm] + 4.2801e-07 prot_P49095 [cytoplasm] => carbon dioxide [mitochondrion] + S(8)-aminomethyldihydrolipoamide [mitochondrion]
   Genes: GCV3 [YAL044C] and GCV1 [YDR019C] and LPD1 [YFL018C] and GCV2 [YMR189W]

344. glycine-cleavage system (lipoamide) (No1) (r_0509No1)
   S(8)-aminomethyldihydrolipoamide [mitochondrion] + THF [mitochondrion] + 1.6898e-07 prot_P09624 [cytoplasm] + 1.6898e-07 prot_P39726 [cytoplasm] + 1.6898e-07 prot_P48015 [cytoplasm] + 1.6898e-07 prot_P49095 [cytoplasm] => 5,10-methylenetetrahydrofolate [mitochondrion] + ammonium [mitochondrion] + dihydrolipoamide [mitochondrion]
   Genes: GCV3 [YAL044C] and GCV1 [YDR019C] and LPD1 [YFL018C] and GCV2 [YMR189W]

345. glycine hydroxymethyltransferase (reversible) (No1) (r_0503_REVNo1)
   5,10-methylenetetrahydrofolate [mitochondrion] + H2O [mitochondrion] + L-glycine [mitochondrion] + 1.7581e-05 prot_P37292 [cytoplasm] => L-serine [mitochondrion] + THF [mitochondrion]
   Genes: SHM1 [YBR263W]

346. glycine hydroxymethyltransferase (No1) (r_0503No1)
   L-serine [mitochondrion] + THF [mitochondrion] + 1.8519e-05 prot_P37292 [cytoplasm] => 5,10-methylenetetrahydrofolate [mitochondrion] + H2O [mitochondrion] + L-glycine [mitochondrion]
   Genes: SHM1 [YBR263W]

347. glycine cleavage system (No1) (r_0501No1)
   L-glycine [mitochondrion] + NAD [mitochondrion] + THF [mitochondrion] + 1.6898e-07 prot_P09624 [cytoplasm] + 1.6898e-07 prot_P39726 [cytoplasm] + 1.6898e-07 prot_P48015 [cytoplasm] + 1.6898e-07 prot_P49095 [cytoplasm] => 5,10-methylenetetrahydrofolate [mitochondrion] + ammonium [mitochondrion] + carbon dioxide [mitochondrion] + NADH [mitochondrion]
   Genes: GCV3 [YAL044C] and GCV1 [YDR019C] and LPD1 [YFL018C] and GCV2 [YMR189W]

348. glycine-cleavage complex (lipoylprotein) (No1) (r_0506No1)
   L-glycine [mitochondrion] + lipoylprotein [mitochondrion] + 1.6898e-07 prot_P09624 [cytoplasm] + 1.6898e-07 prot_P39726 [cytoplasm] + 1.6898e-07 prot_P48015 [cytoplasm] + 1.6898e-07 prot_P49095 [cytoplasm] => carbon dioxide [mitochondrion] + S(8)-aminomethyldihydrolipoylprotein [mitochondrion]
   Genes: GCV3 [YAL044C] and GCV1 [YDR019C] and LPD1 [YFL018C] and GCV2 [YMR189W]

349. glycine-cleavage complex (lipoylprotein) (No1) (r_0507No1)
   H+ [mitochondrion] + S(8)-aminomethyldihydrolipoylprotein [mitochondrion] + THF [mitochondrion] + 1.6898e-07 prot_P09624 [cytoplasm] + 1.6898e-07 prot_P39726 [cytoplasm] + 1.6898e-07 prot_P48015 [cytoplasm] + 1.6898e-07 prot_P49095 [cytoplasm] => 5,10-methylenetetrahydrofolate [mitochondrion] + ammonium [mitochondrion] + dihydrolipoylprotein [mitochondrion]
   Genes: GCV3 [YAL044C] and GCV1 [YDR019C] and LPD1 [YFL018C] and GCV2 [YMR189W]

350. glycine-cleavage complex (lipoylprotein) (No1) (r_0508No1)
   dihydrolipoylprotein [mitochondrion] + NAD [mitochondrion] + 1.6898e-07 prot_P09624 [cytoplasm] + 1.6898e-07 prot_P39726 [cytoplasm] + 1.6898e-07 prot_P48015 [cytoplasm] + 1.6898e-07 prot_P49095 [cytoplasm] => H+ [mitochondrion] + lipoylprotein [mitochondrion] + NADH [mitochondrion]
   Genes: GCV3 [YAL044C] and GCV1 [YDR019C] and LPD1 [YFL018C] and GCV2 [YMR189W]

351. glycine-cleavage complex (lipoamide) (No2) (r_0505No2)
   9.992e-06 prot_P09624 [cytoplasm] + pmet_r_0505 [mitochondrion] + 9.992e-06 prot_P19262 [cytoplasm] + 9.992e-06 prot_P20967 [cytoplasm] => H+ [mitochondrion] + lipoamide [mitochondrion] + NADH [mitochondrion]
   Genes: KGD2 [YDR148C] and LPD1 [YFL018C] and KGD1 [YIL125W]

352. succinate-CoA ligase (ADP-forming) (No1) (r_1022No1)
   ADP [mitochondrion] + phosphate [mitochondrion] + succinyl-CoA [mitochondrion] + 1.382e-06 prot_P53312 [cytoplasm] + 1.382e-06 prot_P53598 [cytoplasm] => ATP [mitochondrion] + coenzyme A [mitochondrion] + succinate [mitochondrion]
   Genes: LSC2 [YGR244C] and LSC1 [YOR142W]

353. succinate dehydrogenase (ubiquinone-6) (arm) (arm_r_1021)
   succinate + ubiquinone-6 => pmet_r_1021  (mitochondrion)
   Genes: (SDH4 [YDR178W] and SDH9 [YJL045W] and SDH3 [YKL141W] and SDH2 [YLL041C]) or (SDH4 [YDR178W] and SDH3 [YKL141W] and SDH1 [YKL148C] and SDH2 [YLL041C]) or (SHH4 [YLR164W] and SDH9 [YJL045W] and SDH3 [YKL141W] and SDH2 [YLL041C])

354. succinate dehydrogenase (ubiquinone-6) (No1) (r_1021No1)
   pmet_r_1021 [mitochondrion] + 1.6633e-06 prot_P21801 [cytoplasm] + 1.6633e-06 prot_P33421 [cytoplasm] + 1.6633e-06 prot_P37298 [cytoplasm] + 1.6633e-06 prot_P47052 [cytoplasm] => fumarate [mitochondrion] + ubiquinol-6 [mitochondrion]
   Genes: SDH4 [YDR178W] and SDH9 [YJL045W] and SDH3 [YKL141W] and SDH2 [YLL041C]

355. fumarase (No1) (r_0451No1)
   fumarate [mitochondrion] + H2O [mitochondrion] + 2.6838e-07 prot_P08417 [cytoplasm] => (S)-malate [mitochondrion]
   Genes: FUM1 [YPL262W]

356. malate dehydrogenase (No1) (r_0713No1)
   (S)-malate [mitochondrion] + NAD [mitochondrion] + 1.4589e-06 prot_P17505 [cytoplasm] => H+ [mitochondrion] + NADH [mitochondrion] + oxaloacetate [mitochondrion]
   Genes: MDH1 [YKL085W]

357. 2-methylcitrate synthase (No1) (r_0028No1)
   H2O [mitochondrion] + oxaloacetate [mitochondrion] + propionyl-CoA [mitochondrion] + 1.9659e-06 prot_P43635 [cytoplasm] => 2-methylcitrate [mitochondrion] + coenzyme A [mitochondrion] + H+ [mitochondrion]
   Genes: CIT3 [YPR001W]

358. citrate synthase (arm) (arm_r_0300)
   acetyl-CoA + H2O + oxaloacetate => pmet_r_0300  (mitochondrion)
   Genes: CIT1 [YNR001C] or CIT3 [YPR001W]

359. citrate synthase (No1) (r_0300No1)
   pmet_r_0300 [mitochondrion] + 1.9659e-06 prot_P00890 [cytoplasm] => citrate [mitochondrion] + coenzyme A [mitochondrion] + H+ [mitochondrion]
   Genes: CIT1 [YNR001C]

360. citrate to cis-aconitate(3-) (No1) (r_0302No1)
   citrate [mitochondrion] + 9.692e-07 prot_P19414 [cytoplasm] => cis-aconitate [mitochondrion] + H2O [mitochondrion]
   Genes: ACO1 [YLR304C]

361. cis-aconitate(3-) to isocitrate (No1) (r_0280No1)
   cis-aconitate [mitochondrion] + H2O [mitochondrion] + 9.692e-07 prot_P19414 [cytoplasm] => isocitrate [mitochondrion]
   Genes: ACO1 [YLR304C]

362. isocitrate dehydrogenase (NAD+) (No1) (r_0658No1)
   isocitrate [mitochondrion] + NAD [mitochondrion] + 9.2593e-06 prot_P28241 [cytoplasm] + 9.2593e-06 prot_P28834 [cytoplasm] => 2-oxoglutarate [mitochondrion] + carbon dioxide [mitochondrion] + NADH [mitochondrion]
   Genes: IDH1 [YNL037C] and IDH2 [YOR136W]

363. valine transaminase, mitochondiral (No1) (r_1088No1)
   2-oxoglutarate [mitochondrion] + L-valine [mitochondrion] + 2.2474e-07 prot_P38891 [cytoplasm] => 3-methyl-2-oxobutanoate [mitochondrion] + L-glutamate [mitochondrion]
   Genes: BAT1 [YHR208W]

364. valine transaminase, mitochondiral (reversible) (No1) (r_1088_REVNo1)
   3-methyl-2-oxobutanoate [mitochondrion] + L-glutamate [mitochondrion] + 2.584e-07 prot_P38891 [cytoplasm] => 2-oxoglutarate [mitochondrion] + L-valine [mitochondrion]
   Genes: BAT1 [YHR208W]

365. homocitrate synthase (No1) (r_1838No1)
   2-oxoglutarate [mitochondrion] + acetyl-CoA [mitochondrion] + H2O [mitochondrion] + 0.00045021 prot_Q12122 [cytoplasm] => coenzyme A [mitochondrion] + H+ [mitochondrion] + homocitrate [mitochondrion]
   Genes: LYS21 [YDL131W]

366. 2-methylcitrate dehydratase (No1) (r_0027No1)
   homocitrate [mitochondrion] + 0.00011111 prot_P49367 [cytoplasm] => but-1-ene-1,2,4-tricarboxylic acid [mitochondrion] + H2O [mitochondrion]
   Genes: LYS4 [YDR234W]

367. homoacontinate hydratase (arm) (arm_r_0542)
   but-1-ene-1,2,4-tricarboxylic acid + H2O => pmet_r_0542  (mitochondrion)
   Genes: ACO2 [YJL200C] or LYS4 [YDR234W]

368. homoacontinate hydratase (No1) (r_0542No1)
   pmet_r_0542 [mitochondrion] + 0.00037037 prot_P39533 [cytoplasm] => homoisocitrate [mitochondrion]
   Genes: ACO2 [YJL200C]

369. homoisocitrate dehydrogenase (No1) (r_0545No1)
   homoisocitrate [mitochondrion] + NAD [mitochondrion] + 1.634e-05 prot_P40495 [cytoplasm] => 2-oxoadipic acid [mitochondrion] + carbon dioxide [mitochondrion] + NADH [mitochondrion]
   Genes: LYS12 [YIL094C]

370. homoacontinate hydratase (reversible) (arm) (arm_r_0542_REV)
   homoisocitrate => pmet_r_0542_REV  (mitochondrion)
   Genes: ACO2 [YJL200C] or LYS4 [YDR234W]

371. homoacontinate hydratase (reversible) (No1) (r_0542_REVNo1)
   2.9551e-10 prot_P39533 [cytoplasm] + pmet_r_0542_REV [mitochondrion] => but-1-ene-1,2,4-tricarboxylic acid [mitochondrion] + H2O [mitochondrion]
   Genes: ACO2 [YJL200C]

372. 2-methylcitrate dehydratase (reversible) (No1) (r_0027_REVNo1)
   but-1-ene-1,2,4-tricarboxylic acid [mitochondrion] + H2O [mitochondrion] + 0.00011111 prot_P49367 [cytoplasm] => homocitrate [mitochondrion]
   Genes: LYS4 [YDR234W]

373. homoacontinate hydratase (reversible) (No2) (r_0542_REVNo2)
   0.00011111 prot_P49367 [cytoplasm] + pmet_r_0542_REV [mitochondrion] => but-1-ene-1,2,4-tricarboxylic acid [mitochondrion] + H2O [mitochondrion]
   Genes: LYS4 [YDR234W]

374. homoacontinate hydratase (No2) (r_0542No2)
   0.00011111 prot_P49367 [cytoplasm] + pmet_r_0542 [mitochondrion] => homoisocitrate [mitochondrion]
   Genes: LYS4 [YDR234W]

375. N-acteylglutamate synthase (arm) (arm_r_0761)
   acetyl-CoA + L-glutamate => pmet_r_0761  (mitochondrion)
   Genes: ARG2 [YJL071W] or ARG7 [YMR062C]

376. N-acteylglutamate synthase (No1) (r_0761No1)
   pmet_r_0761 [mitochondrion] + 0.0012626 prot_P40360 [cytoplasm] => coenzyme A [mitochondrion] + H+ [mitochondrion] + N-acetyl-L-glutamate [mitochondrion]
   Genes: ARG2 [YJL071W]

377. acetylglutamate kinase (No1) (r_0115No1)
   ATP [mitochondrion] + N-acetyl-L-glutamate [mitochondrion] + 3.6075e-05 prot_Q01217 [cytoplasm] => ADP [mitochondrion] + N-acetyl-L-gamma-glutamyl phosphate [mitochondrion]
   Genes: ARG56 [YER069W]

378. N-acetyl-g-glutamyl-phosphate reductase (No1) (r_0759No1)
   H+ [mitochondrion] + N-acetyl-L-gamma-glutamyl phosphate [mitochondrion] + NADPH [mitochondrion] + 3.6075e-05 prot_Q01217 [cytoplasm] => 2-acetamido-5-oxopentanoate [mitochondrion] + NADP(+) [mitochondrion] + phosphate [mitochondrion]
   Genes: ARG56 [YER069W]

379. aldehyde dehydrogenase (acetylaldehyde, NADP) (arm) (arm_r_0175)
   acetaldehyde + H2O + NADP(+) => pmet_r_0175  (mitochondrion)
   Genes: ALD5 [YER073W] or ALD4 [YOR374W]

380. aldehyde dehydrogenase (acetylaldehyde, NADP) (No1) (r_0175No1)
   pmet_r_0175 [mitochondrion] + 7.7375e-06 prot_P40047 [cytoplasm] => acetate [mitochondrion] + 2 H+ [mitochondrion] + NADPH [mitochondrion]
   Genes: ALD5 [YER073W]

381. acetyl-CoA synthetase (No1) (r_0113No1)
   acetate [mitochondrion] + ATP [mitochondrion] + coenzyme A [mitochondrion] + 4.4516e-06 prot_Q01574 [cytoplasm] => acetyl-CoA [mitochondrion] + AMP [mitochondrion] + diphosphate [mitochondrion]
   Genes: ACS1 [YAL054C]

382. acetyl-CoA C-acetyltransferase (No1) (r_0104No1)
   2 acetyl-CoA [mitochondrion] + 3.0864e-07 prot_P41338 [cytoplasm] => acetoacetyl-CoA [mitochondrion] + coenzyme A [mitochondrion]
   Genes: ERG10 [YPL028W]

383. hydroxymethylglutaryl CoA synthase (No1) (r_0560No1)
   acetoacetyl-CoA [mitochondrion] + acetyl-CoA [mitochondrion] + H2O [mitochondrion] + 0.00066934 prot_P54839 [cytoplasm] => 3-hydroxy-3-methylglutaryl-CoA [mitochondrion] + coenzyme A [mitochondrion] + H+ [mitochondrion]
   Genes: ERG13 [YML126C]

384. acetyl-CoA C-acetyltransferase (reversible) (No1) (r_0104_REVNo1)
   acetoacetyl-CoA [mitochondrion] + coenzyme A [mitochondrion] + 5.5556e-11 prot_P41338 [cytoplasm] => 2 acetyl-CoA [mitochondrion]
   Genes: ERG10 [YPL028W]

385. aldehyde dehydrogenase (acetylaldehyde, NADP) (No2) (r_0175No2)
   7.7375e-06 prot_P46367 [cytoplasm] + pmet_r_0175 [mitochondrion] => acetate [mitochondrion] + 2 H+ [mitochondrion] + NADPH [mitochondrion]
   Genes: ALD4 [YOR374W]

386. aldehyde dehydrogenase (indole-3-acetaldehyde, NADP) (arm) (arm_r_0178)
   H2O + indol-3-ylacetaldehyde + NADP(+) => pmet_r_0178  (mitochondrion)
   Genes: ALD5 [YER073W] or ALD4 [YOR374W]

387. aldehyde dehydrogenase (indole-3-acetaldehyde, NADP) (No1) (r_0178No1)
   3.9085e-06 prot_P40047 [cytoplasm] + pmet_r_0178 [mitochondrion] => 2 H+ [mitochondrion] + indole-3-acetate [mitochondrion] + NADPH [mitochondrion]
   Genes: ALD5 [YER073W]

388. aldehyde dehydrogenase (indole-3-acetaldehyde, NADP) (No2) (r_0178No2)
   3.9085e-06 prot_P46367 [cytoplasm] + pmet_r_0178 [mitochondrion] => 2 H+ [mitochondrion] + indole-3-acetate [mitochondrion] + NADPH [mitochondrion]
   Genes: ALD4 [YOR374W]

389. isocitrate dehydrogenase (No1) (r_2131No1)
   isocitrate [mitochondrion] + NADP(+) [mitochondrion] + 9.9206e-06 prot_P21954 [cytoplasm] => 2-oxoglutarate [mitochondrion] + carbon dioxide [mitochondrion] + NADPH [mitochondrion]
   Genes: IDP1 [YDL066W]

390. N-acteylglutamate synthase (reversible) (arm) (arm_r_0761_REV)
   coenzyme A + H+ + N-acetyl-L-glutamate => pmet_r_0761_REV  (mitochondrion)
   Genes: ARG2 [YJL071W] or ARG7 [YMR062C]

391. N-acteylglutamate synthase (reversible) (No1) (r_0761_REVNo1)
   0.00035613 prot_P40360 [cytoplasm] + pmet_r_0761_REV [mitochondrion] => acetyl-CoA [mitochondrion] + L-glutamate [mitochondrion]
   Genes: ARG2 [YJL071W]

392. ornithine transacetylase (No1) (r_0818No1)
   L-glutamate [mitochondrion] + N(2)-acetyl-L-ornithine [mitochondrion] + 1.58329e-05 prot_Q04728 [cytoplasm] => N-acetyl-L-glutamate [mitochondrion] + ornithine [mitochondrion]
   Genes: ARG7 [YMR062C]

393. N-acteylglutamate synthase (reversible) (No2) (r_0761_REVNo2)
   1.3291e-05 prot_Q04728 [cytoplasm] + pmet_r_0761_REV [mitochondrion] => acetyl-CoA [mitochondrion] + L-glutamate [mitochondrion]
   Genes: ARG7 [YMR062C]

394. N-acteylglutamate synthase (No2) (r_0761No2)
   pmet_r_0761 [mitochondrion] + 0.0012626 prot_Q04728 [cytoplasm] => coenzyme A [mitochondrion] + H+ [mitochondrion] + N-acetyl-L-glutamate [mitochondrion]
   Genes: ARG7 [YMR062C]

395. cis-aconitate(3-) to isocitrate (reversible) (No1) (r_0280_REVNo1)
   isocitrate [mitochondrion] + 9.692e-07 prot_P19414 [cytoplasm] => cis-aconitate [mitochondrion] + H2O [mitochondrion]
   Genes: ACO1 [YLR304C]

396. citrate to cis-aconitate(3-) (reversible) (No1) (r_0302_REVNo1)
   cis-aconitate [mitochondrion] + H2O [mitochondrion] + 9.692e-07 prot_P19414 [cytoplasm] => citrate [mitochondrion]
   Genes: ACO1 [YLR304C]

397. citrate synthase (No2) (r_0300No2)
   1.9659e-06 prot_P43635 [cytoplasm] + pmet_r_0300 [mitochondrion] => citrate [mitochondrion] + coenzyme A [mitochondrion] + H+ [mitochondrion]
   Genes: CIT3 [YPR001W]

398. malate dehydrogenase (reversible) (No1) (r_0713_REVNo1)
   H+ [mitochondrion] + NADH [mitochondrion] + oxaloacetate [mitochondrion] + 1.4589e-06 prot_P17505 [cytoplasm] => (S)-malate [mitochondrion] + NAD [mitochondrion]
   Genes: MDH1 [YKL085W]

399. fumarase (reversible) (No1) (r_0451_REVNo1)
   (S)-malate [mitochondrion] + 2.6838e-07 prot_P08417 [cytoplasm] => fumarate [mitochondrion] + H2O [mitochondrion]
   Genes: FUM1 [YPL262W]

400. succinate dehydrogenase (ubiquinone-6) (reversible) (arm) (arm_r_1021_REV)
   fumarate + ubiquinol-6 => pmet_r_1021_REV  (mitochondrion)
   Genes: (SDH4 [YDR178W] and SDH9 [YJL045W] and SDH3 [YKL141W] and SDH2 [YLL041C]) or (SDH4 [YDR178W] and SDH3 [YKL141W] and SDH1 [YKL148C] and SDH2 [YLL041C]) or (SHH4 [YLR164W] and SDH9 [YJL045W] and SDH3 [YKL141W] and SDH2 [YLL041C])

401. succinate dehydrogenase (ubiquinone-6) (reversible) (No1) (r_1021_REVNo1)
   3.4897e-06 prot_P21801 [cytoplasm] + 3.4897e-06 prot_P33421 [cytoplasm] + 3.4897e-06 prot_P37298 [cytoplasm] + 3.4897e-06 prot_P47052 [cytoplasm] + pmet_r_1021_REV [mitochondrion] => succinate [mitochondrion] + ubiquinone-6 [mitochondrion]
   Genes: SDH4 [YDR178W] and SDH9 [YJL045W] and SDH3 [YKL141W] and SDH2 [YLL041C]

402. succinate dehydrogenase (ubiquinone-6) (reversible) (No2) (r_1021_REVNo2)
   3.4897e-06 prot_P21801 [cytoplasm] + 3.4897e-06 prot_P33421 [cytoplasm] + 3.4897e-06 prot_P37298 [cytoplasm] + 3.4897e-06 prot_Q00711 [cytoplasm] + pmet_r_1021_REV [mitochondrion] => succinate [mitochondrion] + ubiquinone-6 [mitochondrion]
   Genes: SDH4 [YDR178W] and SDH3 [YKL141W] and SDH1 [YKL148C] and SDH2 [YLL041C]

403. succinate dehydrogenase (ubiquinone-6) (reversible) (No3) (r_1021_REVNo3)
   3.4897e-06 prot_P21801 [cytoplasm] + 3.4897e-06 prot_P33421 [cytoplasm] + 3.4897e-06 prot_P47052 [cytoplasm] + 3.4897e-06 prot_Q06236 [cytoplasm] + pmet_r_1021_REV [mitochondrion] => succinate [mitochondrion] + ubiquinone-6 [mitochondrion]
   Genes: SHH4 [YLR164W] and SDH9 [YJL045W] and SDH3 [YKL141W] and SDH2 [YLL041C]

404. succinate dehydrogenase (ubiquinone-6) (No2) (r_1021No2)
   pmet_r_1021 [mitochondrion] + 1.6633e-06 prot_P21801 [cytoplasm] + 1.6633e-06 prot_P33421 [cytoplasm] + 1.6633e-06 prot_P37298 [cytoplasm] + 1.6633e-06 prot_Q00711 [cytoplasm] => fumarate [mitochondrion] + ubiquinol-6 [mitochondrion]
   Genes: SDH4 [YDR178W] and SDH3 [YKL141W] and SDH1 [YKL148C] and SDH2 [YLL041C]

405. succinate dehydrogenase (ubiquinone-6) (No3) (r_1021No3)
   pmet_r_1021 [mitochondrion] + 1.6633e-06 prot_P21801 [cytoplasm] + 1.6633e-06 prot_P33421 [cytoplasm] + 1.6633e-06 prot_P47052 [cytoplasm] + 1.6633e-06 prot_Q06236 [cytoplasm] => fumarate [mitochondrion] + ubiquinol-6 [mitochondrion]
   Genes: SHH4 [YLR164W] and SDH9 [YJL045W] and SDH3 [YKL141W] and SDH2 [YLL041C]

406. 3',5'-bisphosphate nucleotidase (No1) (r_0032No1)
   adenosine 3',5'-bismonophosphate + H2O + 2.5253e-05 prot_P32179 => AMP + phosphate  (cytoplasm)
   Genes: MET22 [YOL064C]

407. acetolactate synthase (arm) (arm_r_0097)
   H+ + 2 pyruvate => pmet_r_0097  (mitochondrion)
   Genes: (ILV6 [YCL009C] and ILV2 [YMR108W]) or ILV2 [YMR108W]

408. acetolactate synthase (No1) (r_0097No1)
   3.4507e-05 prot_P07342 [cytoplasm] + 3.4507e-05 prot_P25605 [cytoplasm] + pmet_r_0097 [mitochondrion] => 2-acetyllactic acid [mitochondrion] + carbon dioxide [mitochondrion]
   Genes: ILV6 [YCL009C] and ILV2 [YMR108W]

409. acetohydroxy acid isomeroreductase (No1) (r_0096No1)
   2-acetyllactic acid [mitochondrion] + H+ [mitochondrion] + NADPH [mitochondrion] + 1.51791e-05 prot_P06168 [cytoplasm] => (R)-2,3-dihydroxy-3-methylbutanoate [mitochondrion] + NADP(+) [mitochondrion]
   Genes: ILV5 [YLR355C]

410. dihydroxy-acid dehydratase (2,3-dihydroxy-3-methylbutanoate) (No1) (r_0352No1)
   (R)-2,3-dihydroxy-3-methylbutanoate [mitochondrion] + 1.1111e-05 prot_P39522 [cytoplasm] => 3-methyl-2-oxobutanoate [mitochondrion] + H2O [mitochondrion]
   Genes: ILV3 [YJR016C]

411. acetolactate synthase (No2) (r_0097No2)
   3.4507e-05 prot_P07342 [cytoplasm] + pmet_r_0097 [mitochondrion] => 2-acetyllactic acid [mitochondrion] + carbon dioxide [mitochondrion]
   Genes: ILV2 [YMR108W]

412. acetyl-CoA C-acyltransferase (palmitoyl-CoA) (No1) (r_0100No1)
   3-oxooctadecanoyl-CoA [peroxisome] + coenzyme A [peroxisome] + 1.8769e-05 prot_P27796 [cytoplasm] => acetyl-CoA [peroxisome] + palmitoyl-CoA [peroxisome]
   Genes: POT1 [YIL160C]

413. citrate synthase, peroxisomal (No1) (r_0301No1)
   acetyl-CoA [peroxisome] + H2O [peroxisome] + oxaloacetate [peroxisome] + 2.4802e-05 prot_P08679 [cytoplasm] => citrate [peroxisome] + coenzyme A [peroxisome] + H+ [peroxisome]
   Genes: CIT2 [YCR005C]

414. acetyl-CoA C-acyltransferase (tetracosanoyl-CoA) (No1) (r_0101No1)
   3-oxohexacosanoyl-CoA [peroxisome] + coenzyme A [peroxisome] + 1.8769e-05 prot_P27796 [cytoplasm] => acetyl-CoA [peroxisome] + tetracosanoyl-CoA [peroxisome]
   Genes: POT1 [YIL160C]

415. acetyl-CoA C-acyltransferase (myristoyl-CoA) (No1) (r_0102No1)
   3-oxopalmitoyl-CoA [peroxisome] + coenzyme A [peroxisome] + 1.8769e-05 prot_P27796 [cytoplasm] => acetyl-CoA [peroxisome] + myristoyl-CoA [peroxisome]
   Genes: POT1 [YIL160C]

416. acetyl-CoA C-acyltransferase (lauroyl-CoA) (No1) (r_0105No1)
   3-oxotetradecanoyl-CoA [peroxisome] + coenzyme A [peroxisome] + 1.8769e-05 prot_P27796 [cytoplasm] => acetyl-CoA [peroxisome] + lauroyl-CoA [peroxisome]
   Genes: POT1 [YIL160C]

417. acetyl-CoA C-acyltransferase (octanoyl-CoA) (No1) (r_0106No1)
   3-oxodecanoyl-CoA [peroxisome] + coenzyme A [peroxisome] + 1.8769e-05 prot_P27796 [cytoplasm] => acetyl-CoA [peroxisome] + octanoyl-CoA [peroxisome]
   Genes: POT1 [YIL160C]

418. acetyl-CoA C-acyltransferase (decanoyl-CoA) (No1) (r_0107No1)
   3-oxolauroyl-CoA [peroxisome] + coenzyme A [peroxisome] + 1.8769e-05 prot_P27796 [cytoplasm] => acetyl-CoA [peroxisome] + decanoyl-CoA [peroxisome]
   Genes: POT1 [YIL160C]

419. acetyl-CoA synthetase nuclear (No1) (r_0114No1)
   acetate [nucleus] + ATP [nucleus] + coenzyme A [nucleus] + 4.4516e-06 prot_P52910 [cytoplasm] => acetyl-CoA [nucleus] + AMP [nucleus] + diphosphate [nucleus]
   Genes: ACS2 [YLR153C]

420. homocitrate synthase (No1) (r_0543No1)
   2-oxoglutarate [nucleus] + acetyl-CoA [nucleus] + H2O [nucleus] + 0.00045021 prot_P48570 [cytoplasm] => coenzyme A [nucleus] + H+ [nucleus] + homocitrate [nucleus]
   Genes: LYS20 [YDL182W]

421. adenosine monophosphate deaminase (No1) (r_0143No1)
   AMP + H+ + H2O + 5.8492e-07 prot_P15274 => ammonium + IMP  (cytoplasm)
   Genes: AMD1 [YML035C]

422. adenylate kinase (arm) (arm_r_0148)
   AMP + ATP => pmet_r_0148  (cytoplasm)
   Genes: FAP7 [YDL166C] or ADK1 [YDR226W]

423. adenylate kinase (No1) (r_0148No1)
   pmet_r_0148 + 5.5556e-06 prot_Q12055 => 2 ADP  (cytoplasm)
   Genes: FAP7 [YDL166C]

424. adenylate kinase (No2) (r_0148No2)
   pmet_r_0148 + 5.5556e-06 prot_P07170 => 2 ADP  (cytoplasm)
   Genes: ADK1 [YDR226W]

425. adenylate kinase (No1) (r_0149No1)
   AMP [mitochondrion] + ATP [mitochondrion] + 2.3742e-06 prot_P26364 [cytoplasm] => 2 ADP [mitochondrion]
   Genes: ADK2 [YER170W]

426. adenylate kinase (GTP) (No1) (r_0150No1)
   AMP [mitochondrion] + GTP [mitochondrion] + 2.3742e-06 prot_P26364 [cytoplasm] => ADP [mitochondrion] + GDP [mitochondrion]
   Genes: ADK2 [YER170W]

427. mitochondrial alcohol dehydrogenase (arm) (arm_r_0165)
   acetaldehyde + H+ + NADH => pmet_r_0165  (mitochondrion)
   Genes: ADH4 [YGL256W] or ADH3 [YMR083W]

428. mitochondrial alcohol dehydrogenase (No1) (r_0165No1)
   pmet_r_0165 [mitochondrion] + 3.0864e-07 prot_P10127 [cytoplasm] => ethanol [mitochondrion] + NAD [mitochondrion]
   Genes: ADH4 [YGL256W]

429. mitochondrial alcohol dehydrogenase (No2) (r_0165No2)
   pmet_r_0165 [mitochondrion] + 9.8155e-07 prot_P07246 [cytoplasm] => ethanol [mitochondrion] + NAD [mitochondrion]
   Genes: ADH3 [YMR083W]

430. aldehyde dehydrogenase (2-methylbutanol, NAD) (arm) (arm_r_0167)
   2-methylbutanal + H+ + NADH => pmet_r_0167  (mitochondrion)
   Genes: ADH4 [YGL256W] or ADH3 [YMR083W]

431. aldehyde dehydrogenase (2-methylbutanol, NAD) (No1) (r_0167No1)
   3.0864e-07 prot_P10127 [cytoplasm] + pmet_r_0167 [mitochondrion] => 2-methylbutanol [mitochondrion] + NAD [mitochondrion]
   Genes: ADH4 [YGL256W]

432. aldehyde dehydrogenase (2-methylbutanol, NAD) (No2) (r_0167No2)
   3.1281e-05 prot_P07246 [cytoplasm] + pmet_r_0167 [mitochondrion] => 2-methylbutanol [mitochondrion] + NAD [mitochondrion]
   Genes: ADH3 [YMR083W]

433. aldehyde dehydrogenase (2-phenylethanol, NAD) (arm) (arm_r_0169)
   H+ + NADH + phenylacetaldehyde => pmet_r_0169  (cytoplasm)
   Genes: ADH5 [YBR145W] or SFA1 [YDL168W] or ADH1 [YOL086C]

434. aldehyde dehydrogenase (2-phenylethanol, NAD) (No1) (r_0169No1)
   3.1281e-05 prot_P38113 + pmet_r_0169 => 2-phenylethanol + NAD  (cytoplasm)
   Genes: ADH5 [YBR145W]

435. aldehyde dehydrogenase (2-phenylethanol, NAD) (No2) (r_0169No2)
   8.0515e-06 prot_P32771 + pmet_r_0169 => 2-phenylethanol + NAD  (cytoplasm)
   Genes: SFA1 [YDL168W]

436. aldehyde dehydrogenase (2-phenylethanol, NAD) (No3) (r_0169No3)
   3.0864e-07 prot_P00330 + pmet_r_0169 => 2-phenylethanol + NAD  (cytoplasm)
   Genes: ADH1 [YOL086C]

437. aldehyde dehydrogenase (2-phenylethanol, NAD) (arm) (arm_r_0170)
   H+ + NADH + phenylacetaldehyde => pmet_r_0170  (mitochondrion)
   Genes: ADH4 [YGL256W] or ADH3 [YMR083W]

438. aldehyde dehydrogenase (2-phenylethanol, NAD) (No1) (r_0170No1)
   3.0864e-07 prot_P10127 [cytoplasm] + pmet_r_0170 [mitochondrion] => 2-phenylethanol [mitochondrion] + NAD [mitochondrion]
   Genes: ADH4 [YGL256W]

439. aldehyde dehydrogenase (2-phenylethanol, NAD) (No2) (r_0170No2)
   3.1281e-05 prot_P07246 [cytoplasm] + pmet_r_0170 [mitochondrion] => 2-phenylethanol [mitochondrion] + NAD [mitochondrion]
   Genes: ADH3 [YMR083W]